RNA processing > ribonuclease activities
Actinidia chinensis, MapMan bin assignment (PLAZA 5.0)

Identifier: 16.6
Parent bin: RNA processing
Child terms with annotated genes: RNA processing > ribonuclease activities > endoribonuclease (RNase Z) (4); RNA processing > ribonuclease activities > protein-only ribonuclease (RNase P) (3); RNA processing > ribonuclease activities > RNA-dependent RNase P complex (19)

RNA processing > ribonuclease activities > endoribonuclease (RNase Z) (4):
- Actinidia10791
- Actinidia21698
- Actinidia32711
- Actinidia37651

RNA processing > ribonuclease activities > protein-only ribonuclease (RNase P) (3):
- Actinidia28073
- Actinidia09429
- Actinidia24198

RNA processing > ribonuclease activities > RNA-dependent RNase P complex (19):
Actinidia13103, Actinidia17013, Actinidia00810, Actinidia23732, Actinidia00830, Actinidia14560, Actinidia15456, Actinidia37582, Actinidia30089, Actinidia05269, Actinidia03665, Actinidia29540, Actinidia37945, Actinidia09493, Actinidia03664, Actinidia03769, Actinidia08718, Actinidia02008, Actinidia25872
